Lipoteichoic acid biosynthesis in Clostridioides difficile 630

Class: Cell wall biogenesis. Proteins placed by automatic annotation (unreviewed entries).

Member: D-alanine--[D-alanyl-carrier protein] ligase (EC 6.2.1.54). Genes: dltA (CD630_28530, Q183T6)
  holo-[D-alanyl-carrier protein] + D-alanine + ATP = D-alanyl-[D-alanyl-carrier protein] + AMP + diphosphate [RHEA:55132]
Other members. Genes: dltB (CD630_28520, Q183T7), dltC (CD630_28510, Q183T8), dltD (CD630_28540, Q183U1)
